GMP biosynthesis via salvage pathway in Maridesulfovibrio gilichinskyi

Class: Purine metabolism. Proteins placed by automatic annotation (unreviewed entries).

Other members. Genes: SAMN06295933_0368 (A0A1X7C5B0)
